Protoporphyrin-IX biosynthesis in Desulforhopalus singaporensis

Class: Porphyrin-containing compound metabolism. Proteins placed by automatic annotation (unreviewed entries).

Sub-pathway: 5-aminolevulinate from L-glutamyl-tRNA(Glu)
Step 1 of 2: glutamyl-tRNA reductase (EC 1.2.1.70). Genes: hemA (SAMN05660330_01341, A0A1H0NC24)
  (S)-4-amino-5-oxopentanoate + tRNA(Glu) + NADP(+) = L-glutamyl-tRNA(Glu) + NADPH + H(+) [RHEA:12344]
Step 2 of 2: glutamate-1-semialdehyde 2,1-aminomutase (EC 5.4.3.8). Genes: hemL (SAMN05660330_00300, A0A1H0JS06)
  (S)-4-amino-5-oxopentanoate = 5-aminolevulinate [RHEA:14265]

Sub-pathway: coproporphyrinogen-III from 5-aminolevulinate
Step 1 of 4: porphobilinogen synthase (EC 4.2.1.24). Genes: SAMN05660330_01040 (A0A1H0MH88)
  2 5-aminolevulinate = porphobilinogen + 2 H2O + H(+) [RHEA:24064]
Step 2 of 4: hydroxymethylbilane synthase (EC 2.5.1.61). Genes: SAMN05660330_02131 (A0A1H0QYE4)
  4 porphobilinogen + H2O = hydroxymethylbilane + 4 NH4(+) [RHEA:13185]
Step 4 of 4: uroporphyrinogen decarboxylase (EC 4.1.1.37). Genes: hemE (SAMN05660330_00132, A0A1H0J3Y0)
  uroporphyrinogen III + 4 H(+) = coproporphyrinogen III + 4 CO2 [RHEA:19865]
